Pathway: Integrated stress response (ISR) signaling pathway - Mesoterricola silvestris
KEGG pathway msil04156
Organism: Mesoterricola silvestris (Prokaryotes > Bacteria > Acidobacteriota > Mesoterricola)
Genes are placed on KEGG's reference pathway by orthology. The organism may not use every step.
Only part of this genome's gene assignments is listed here.
Class: Cellular Processes > Cell growth and death

Genes:
dnaK_1 (METEAL_01550): molecular chaperone DnaK [K04043]
dnaK_2 (METEAL_10130): molecular chaperone DnaK [K04043]
groL (METEAL_22750): 60 kDa chaperonin [K04077; EC 5.6.1.7]
htpG (METEAL_37490): molecular chaperone HtpG [K04079]
